Nucleotide interconversion in Turicibacter sanguinis ERR2230131
Subsystem of AGORA2 Turicibacter sanguinis ERR2230131, a genome-scale metabolic model of Turicibacter sanguinis ERR2230131, version 2.01. It holds 54 reactions and 34 genes.

reaction | equation | compartment | EC | gene rule | PMID
2,3-Cyclic UMP 3-nucleotidohydrolase | 2,3-cyclic UMP(1-) + H2O -> 3-UMP(2-) + H+ | cytosol | 3.1.4.16 | ERR2230131.contigs.RAST.CDS.2695 | -
2,3-Cyclic CMP 3-nucleotidohydrolase | 2,3-Cyclic CMP + H2O -> 3-cmp + H+ | cytosol | 3.1.4.16 | ERR2230131.contigs.RAST.CDS.2695 | -
2,3-Cyclic AMP 3-nucleotidohydrolase | 2,3-Cyclic AMP + H2O -> 3-AMP(2-) + H+ | cytosol | 3.1.4.16 | ERR2230131.contigs.RAST.CDS.2695 | -
2,3-Cyclic GMP 3-nucleotidohydrolase | 2,3-Cyclic GMP + H2O -> 3-GMP + H+ | cytosol | 3.1.4.16 | ERR2230131.contigs.RAST.CDS.2695 | -
Adenylate Kinase | AMP + ATP <-> 2 ADP | cytosol | 2.7.4.3 | ERR2230131.contigs.RAST.CDS.1346 | -
Adenylate Cyclase | ATP -> 3,5-cyclic AMP(1-) + Diphosphate | cytosol | 4.6.1.1 | ERR2230131.contigs.RAST.CDS.372 or ERR2230131.contigs.RAST.CDS.372 | -
ADPribose Diphosphatase | ADPribose + H2O -> AMP + 2 H+ + alpha-D-Ribose 5-phosphate | cytosol | 3.6.1.13 | ERR2230131.contigs.RAST.CDS.1319 or ERR2230131.contigs.RAST.CDS.2732 | -
Adenylosuccinate Synthase | L-aspartate + GTP + IMP -> N6-(1,2-Dicarboxyethyl)-AMP + GDP + 2 H+ + phosphate | cytosol | 6.3.4.4 | ERR2230131.contigs.RAST.CDS.1437 | -
3, 5-Bisphosphate Nucleotidase | H2O + adenosine 3,5-bismonophosphate(4-) -> AMP + phosphate | cytosol | 3.1.3.7, 3.1.3.97 | - | -
ATPcytidine 5-Phosphotransferase | ATP + Cytidine -> ADP + CMP + H+ | cytosol | 2.7.1.213, 2.7.1.48 | ERR2230131.contigs.RAST.CDS.2048 | -
cytidine kinase (GTP) | Cytidine + GTP -> CMP + GDP + H+ | cytosol | 2.7.1.213, 2.7.1.48 | ERR2230131.contigs.RAST.CDS.2048 | -
ITPcytidine 5-phosphotransferase | Cytidine + ITP(3-) -> CMP + H+ + IDP(3-) | cytosol | 2.7.4.14 | ERR2230131.contigs.RAST.CDS.1814 | -
Cytidylate Kinase (CMP) | ATP + CMP <-> ADP + CDP | cytosol | 2.7.4.14, 2.7.4.25 | ERR2230131.contigs.RAST.CDS.1814 | -
Ribonucleoside-Diphosphate Reductase (CDP) | CDP + Reduced thioredoxin -> dCDP + H2O + Oxidized thioredoxin | cytosol | 1.17.4.1 | ERR2230131.contigs.RAST.CDS.777 and ERR2230131.contigs.RAST.CDS.778 and unknown gene | -
Cytidylate Kinase (dCMP) | ATP + dCMP <-> ADP + dCDP | cytosol | 2.7.4.13, 2.7.4.14, 2.7.4.25 | ERR2230131.contigs.RAST.CDS.1814 | -
Deoxyuridine Kinase (ATP:Deoxyuridine) | ATP + Deoxyuridine -> ADP + dUMP + H+ | cytosol | 2.7.1.145, 2.7.1.21 | ERR2230131.contigs.RAST.CDS.2132 | -
Thymidylate Synthase | dUMP + 5,10-Methylenetetrahydrofolate -> 7,8-Dihydrofolate + dTMP | cytosol | 2.1.1.45 | ERR2230131.contigs.RAST.CDS.1838 | -
DTMP Kinase | ATP + dTMP -> ADP + dTDP | cytosol | 2.7.4.12, 2.7.4.13, 2.7.4.9 | ERR2230131.contigs.RAST.CDS.439 | -
Nucleoside-Diphosphate Kinase (ATP:dTDP) | ATP + dTDP <-> ADP + dTTP | cytosol | 2.7.4.6 | - | -
Deoxyuridine Phosphorylase | Deoxyuridine + phosphate <-> 2-Deoxy-D-ribose 1-phosphate + uracil | cytosol | 2.4.2.1, 2.4.2.2, 2.4.2.3, 2.4.2.4 | ERR2230131.contigs.RAST.CDS.1845 or ERR2230131.contigs.RAST.CDS.1832 | -
IMP Dehydrogenase | H2O + IMP + NAD+ -> H+ + NADH + Xanthosine 5-phosphate | cytosol | 1.1.1.205 | ERR2230131.contigs.RAST.CDS.2563 or ERR2230131.contigs.RAST.CDS.1494 | -
GMP Synthase | ATP + L-glutamine + H2O + Xanthosine 5-phosphate -> AMP + L-glutamate + GMP + 2 H+ + Diphosphate | cytosol | 6.3.5.2 | ERR2230131.contigs.RAST.CDS.2359 | -
Guanylate Kinase (GMP:ATP) | ATP + GMP <-> ADP + GDP | cytosol | 2.7.4.8 | ERR2230131.contigs.RAST.CDS.1792 | -
guanylate kinase (GMPdATP) | dATP + GMP <-> dADP + GDP | cytosol | 2.7.4.8 | ERR2230131.contigs.RAST.CDS.1792 | -
ATP:AMP Phosphotransferase Ec:2.7.4.11 | ATP + dAMP(2-) <-> ADP + dADP | cytosol | 2.7.4.11 | ERR2230131.contigs.RAST.CDS.1346 | -
5-Nucleotidase (GMP) | GMP + H2O -> Guanosine + phosphate | cytosol | 3.1.3.5 | ERR2230131.contigs.RAST.CDS.208 or ERR2230131.contigs.RAST.CDS.1902 or ERR2230131.contigs.RAST.CDS.1904 | -
Guanosine ribohydrolase | Guanosine + H2O -> Guanine + D-ribose | cytosol | 3.2.2.1 | ERR2230131.contigs.RAST.CDS.1020 | -
5-Nucleotidase (XMP) | H2O + Xanthosine 5-phosphate -> phosphate + xanthosine | cytosol | 3.1.3.5 | ERR2230131.contigs.RAST.CDS.208 or ERR2230131.contigs.RAST.CDS.1902 or ERR2230131.contigs.RAST.CDS.1904 | -
Purine-Nucleoside Phosphorylase (Xanthosine) | phosphate + xanthosine <-> alpha-D-Ribose 1-phosphate + Xanthine | cytosol | 2.4.2.-, 2.4.2.1 | ERR2230131.contigs.RAST.CDS.1845 | -
Purine-Nucleoside Phosphorylase (Adenosine) | Adenosine + phosphate <-> Adenine + alpha-D-Ribose 1-phosphate | cytosol | 2.4.2.1 | ERR2230131.contigs.RAST.CDS.1845 | -
adenine deaminase | Adenine + H2O + H+ -> Hypoxanthine + Ammonium | cytosol | 3.5.4.2 | ERR2230131.contigs.RAST.CDS.400 or ERR2230131.contigs.RAST.CDS.2683 | -
Xanthosine hydrolase | H2O + xanthosine -> D-ribose + Xanthine | cytosol | 3.2.2.8 | ERR2230131.contigs.RAST.CDS.1020 | -
Inosine hydrolase | H2O + Inosine -> Hypoxanthine + D-ribose | cytosol | 3.2.2.8 | ERR2230131.contigs.RAST.CDS.1020 | -
Nucleoside-Diphosphate Kinase (ATP:GDP) | ATP + GDP <-> ADP + GTP | cytosol | 2.7.4.6 | - | -
Nucleoside-Diphosphate Kinase (ATP:UDP) | ATP + UDP <-> ADP + UTP | cytosol | 2.7.4.6 | - | -
CTP Synthase (NH3) | ATP + Ammonium + UTP -> ADP + CTP + 2 H+ + phosphate | cytosol | 6.3.4.2 | ERR2230131.contigs.RAST.CDS.1441 | -
ribonucleoside-triphosphate reductase (CTP) | CTP + Reduced thioredoxin -> dCTP + H2O + Oxidized thioredoxin | cytosol | 1.17.4.2 | ERR2230131.contigs.RAST.CDS.1536 or ERR2230131.contigs.RAST.CDS.1534 or ERR2230131.contigs.RAST.CDS.1538 | -
UTPcytidine 5-phosphotransferase | Cytidine + UTP -> CMP + H+ + UDP | cytosol | 2.7.1.48 | ERR2230131.contigs.RAST.CDS.2048 | -
ribonucleoside-triphosphate reductase (UTP) | Reduced thioredoxin + UTP -> dUTP + H2O + Oxidized thioredoxin | cytosol | 1.17.4.2 | ERR2230131.contigs.RAST.CDS.1534 or ERR2230131.contigs.RAST.CDS.1536 or ERR2230131.contigs.RAST.CDS.1538 | -
5-Nucleotidase (AMP) | AMP + H2O -> Adenosine + phosphate | cytosol | 3.1.3.5 | ERR2230131.contigs.RAST.CDS.1902 or ERR2230131.contigs.RAST.CDS.1904 or ERR2230131.contigs.RAST.CDS.208 | -
Ribonucleoside-Diphosphate Reductase (ADP) | ADP + Reduced thioredoxin -> dADP + H2O + Oxidized thioredoxin | cytosol | 1.17.4.1 | ERR2230131.contigs.RAST.CDS.777 and unknown gene and ERR2230131.contigs.RAST.CDS.778 | -
Ribonucleoside-Diphosphate Reductase (GDP) | GDP + Reduced thioredoxin -> dGDP + H2O + Oxidized thioredoxin | cytosol | 1.17.4.1 | ERR2230131.contigs.RAST.CDS.777 and ERR2230131.contigs.RAST.CDS.778 and unknown gene | -
Deoxyguanylate Kinase (dGMP:ATP) | ATP + dGMP <-> ADP + dGDP | cytosol | 2.7.4.12, 2.7.4.13, 2.7.4.8 | ERR2230131.contigs.RAST.CDS.1792 | -
Ribonucleoside-Diphosphate Reductase (UDP) | Reduced thioredoxin + UDP -> dUDP + H2O + Oxidized thioredoxin | cytosol | 1.17.4.1 | unknown gene and ERR2230131.contigs.RAST.CDS.778 and ERR2230131.contigs.RAST.CDS.777 | -
ribonucleoside-triphosphate reductase (ATP) | ATP + Reduced thioredoxin -> dATP + H2O + Oxidized thioredoxin | cytosol | 1.17.4.2 | ERR2230131.contigs.RAST.CDS.1538 or ERR2230131.contigs.RAST.CDS.1536 or ERR2230131.contigs.RAST.CDS.1534 | -
ribonucleoside-triphosphate reductase (GTP) | GTP + Reduced thioredoxin -> dGTP + H2O + Oxidized thioredoxin | cytosol | 1.17.4.2 | ERR2230131.contigs.RAST.CDS.1534 or ERR2230131.contigs.RAST.CDS.1536 or ERR2230131.contigs.RAST.CDS.1538 | -
Nucleoside triphosphate tripolyhydrolase | dGTP + H2O -> Deoxyguanosine + triphosphate(5-) | cytosol | 3.1.5.1 | ERR2230131.contigs.RAST.CDS.2575 | -
ATP:Deoxyguanosine 5-Phosphotransferase | ATP + Deoxyguanosine -> ADP + dGMP + H+ | cytosol | 2.7.1.113 | (ERR2230131.contigs.RAST.CDS.2138 or ERR2230131.contigs.RAST.CDS.1051 or ERR2230131.contigs.RAST.CDS.2137 or ERR2230131.contigs.RAST.CDS.1053) and (ERR2230131.contigs.RAST.CDS.1053 or ERR2230131.contigs.RAST.CDS.1051 or ERR2230131.contigs.RAST.CDS.2138) | -
5-Nucleotidase (dGMP) | dGMP + H2O -> Deoxyguanosine + phosphate | cytosol | 3.1.3.5, 3.1.3.89 | ERR2230131.contigs.RAST.CDS.208 or ERR2230131.contigs.RAST.CDS.1902 or ERR2230131.contigs.RAST.CDS.1904 | -
adenylate kinase (Inorganic triphosphate) | AMP + triphosphate(5-) <-> ADP + Diphosphate | cytosol | 2.7.4.3 | ERR2230131.contigs.RAST.CDS.1346 | -
Thymidine Kinase (ATP:Thymidine) | ATP + Thymidine -> ADP + dTMP + H+ | cytosol | 2.7.1.145, 2.7.1.21 | ERR2230131.contigs.RAST.CDS.2132 | -
UMP Kinase | ATP + UMP <-> ADP + UDP | cytosol | 2.7.4.14, 2.7.4.22, 2.7.4.4 | - | -
Deoxyadenosine Kinase | ATP + 2-deoxyadenosine -> ADP + dAMP(2-) + H+ | cytosol | 2.7.1.145, 2.7.1.74, 2.7.1.76 | (ERR2230131.contigs.RAST.CDS.2137 or ERR2230131.contigs.RAST.CDS.1051 or ERR2230131.contigs.RAST.CDS.1053 or ERR2230131.contigs.RAST.CDS.2138) and (ERR2230131.contigs.RAST.CDS.2138 or ERR2230131.contigs.RAST.CDS.1053 or ERR2230131.contigs.RAST.CDS.1051) | -
5-Nucleotidase (dAMP) | dAMP(2-) + H2O -> 2-deoxyadenosine + phosphate | cytosol | 3.1.3.5, 3.1.3.89 | ERR2230131.contigs.RAST.CDS.208 or ERR2230131.contigs.RAST.CDS.1904 or ERR2230131.contigs.RAST.CDS.1902 | -

Genes: ERR2230131.contigs.RAST.CDS.2695, ERR2230131.contigs.RAST.CDS.400, ERR2230131.contigs.RAST.CDS.2683, ERR2230131.contigs.RAST.CDS.1346, ERR2230131.contigs.RAST.CDS.372, ERR2230131.contigs.RAST.CDS.1319, ERR2230131.contigs.RAST.CDS.2732, ERR2230131.contigs.RAST.CDS.1437, ERR2230131.contigs.RAST.CDS.1441, ERR2230131.contigs.RAST.CDS.2048, ERR2230131.contigs.RAST.CDS.1814, ERR2230131.contigs.RAST.CDS.2137, ERR2230131.contigs.RAST.CDS.1051, ERR2230131.contigs.RAST.CDS.1053, ERR2230131.contigs.RAST.CDS.2138, ERR2230131.contigs.RAST.CDS.1792, ERR2230131.contigs.RAST.CDS.439, ERR2230131.contigs.RAST.CDS.2132, ERR2230131.contigs.RAST.CDS.1845, ERR2230131.contigs.RAST.CDS.1832, ERR2230131.contigs.RAST.CDS.2359, ERR2230131.contigs.RAST.CDS.1020, ERR2230131.contigs.RAST.CDS.2563, ERR2230131.contigs.RAST.CDS.1494, ERR2230131.contigs.RAST.CDS.208, ERR2230131.contigs.RAST.CDS.1902, ERR2230131.contigs.RAST.CDS.1904, ERR2230131.contigs.RAST.CDS.2575, ERR2230131.contigs.RAST.CDS.777, ERR2230131.contigs.RAST.CDS.778, ERR2230131.contigs.RAST.CDS.1538, ERR2230131.contigs.RAST.CDS.1536, ERR2230131.contigs.RAST.CDS.1534, ERR2230131.contigs.RAST.CDS.1838